1755241.3 (emmamglass/ProbioticsAndWomensHealth): Geraniol degradation
Organism: Anaerococcus nagyae
4 reactions and 3 genes.
The model file names no subsystems; reactions are grouped by the subsystem or pathway that their identifiers have in BiGG, VMH, KEGG or MetaCyc, so a group may be only a fragment of its pathway.
The model names genes by KEGG entries, such as cct:CC1_30790. These are probably homologs, not this organism's own genes.

reaction | equation | compartment | EC | gene rule | PMID
rxn07880_c: 7-methyl-3-oxo-6-octenoyl-CoA:acetyl-CoA C-acyltransferase | 7-Methyl-3-oxo-6-octenoyl-CoA + CoA <-> 5-Methylhex-4-enoyl-CoA + Acetyl-CoA | cytosol | 2.3.1.-, 2.3.1.16 | cct:CC1_30790 | -
rxn07884_c: 3-methylcrotonyl-CoA:acetyl-CoA C-acyltransferase | 5-Methyl-3-oxo-4-hexenoyl-CoA + CoA <-> Dimethylacryloyl-CoA + Acetyl-CoA | cytosol | 2.3.1.-, 2.3.1.16 | cct:CC1_30790 | -
rxn07882_c: 3-hydroxy-5-methylhex-4-enoyl-CoA hydro-lyase | (2E)-5-Methylhexa-2,4-dienoyl-CoA + H2O <-> 3-Hydroxy-5-methylhex-4-enoyl-CoA | cytosol | 4.2.1.-, 4.2.1.17 | caq:IM40_01880 | -
rxn07883_c: 3-hydroxy-5-methylhex-4-enoyl-CoA:NAD+ oxidoreductase | 3-Hydroxy-5-methylhex-4-enoyl-CoA + NAD <-> 5-Methyl-3-oxo-4-hexenoyl-CoA + NADH + H+ | cytosol | 1.1.1.35 | apr:Apre_1169 | -

Genes: cct:CC1_30790, apr:Apre_1169, caq:IM40_01880